DTTP biosynthesis in Actinoplanes utahensis

Class: Pyrimidine metabolism. Proteins placed by automatic annotation (unreviewed entries).

Member: thymidylate synthase (EC 2.1.1.45). Genes: thyA (MB27_19665, A0A0A6UKC2)
  dUMP + (6R)-5,10-methylene-5,6,7,8-tetrahydrofolate = 7,8-dihydrofolate + dTMP [RHEA:12104]
